# Nicotinate and nicotinamide metabolism - Jeotgalibacillus malaysiensis
KEGG pathway jeo00760
Organism: Jeotgalibacillus malaysiensis (Prokaryotes > Bacteria > Bacilli > Jeotgalibacillus)
The steps and any description are KEGG's general ones. This genome's genes are matched to them by orthology.
Class: Metabolism > Metabolism of cofactors and vitamins

NAD biosynthesis, aspartate => quinolinate => NAD (module M00115, complete in this genome)
1. L-Aspartate => Iminoaspartate. L-Aspartate + Oxygen <=> Iminoaspartate + Hydrogen peroxide (R00481, EC 1.4.3.16). Catalysed by L-aspartate oxidase: JMA_35850.
2. Iminoaspartate => Quinolinate. Quinolinate + 2 H2O + Orthophosphate <=> Iminoaspartate + Glycerone phosphate (R04292, EC 2.5.1.72). Catalysed by quinolinate synthase: JMA_35830.
3. Quinolinate => Nicotinate D-ribonucleotide. Nicotinate D-ribonucleotide + Diphosphate + CO2 <=> Quinolinate + 5-Phospho-alpha-D-ribose 1-diphosphate (R03348, EC 2.4.2.19). Catalysed by nicotinate-nucleotide pyrophosphorylase (carboxylating): JMA_35840.
4. Nicotinate D-ribonucleotide <=> Deamino-NAD+. ATP + Nicotinate D-ribonucleotide <=> Diphosphate + Deamino-NAD+ (R03005, EC 2.7.7.18). Catalysed by nicotinate-nucleotide adenylyltransferase: JMA_22740.
5. Deamino-NAD+ => NAD+. ATP + Deamino-NAD+ + Ammonia <=> AMP + Diphosphate + NAD+ (R00189, EC 6.3.1.5). Catalysed by NAD+ synthase: JMA_11020.

Further reactions
Succinate semialdehyde => Succinate. Succinate semialdehyde + NAD+ + H2O <=> Succinate + NADH + H+ (R00713, EC 1.2.1.16). Catalysed by succinate-semialdehyde dehydrogenase / glutarate-semialdehyde dehydrogenase: JMA_06260.
Succinate semialdehyde => Succinate. Succinate semialdehyde + NADP+ + H2O <=> Succinate + NADPH + H+ (R00714, EC 1.2.1.16, 1.2.1.79). Catalysed by succinate-semialdehyde dehydrogenase / glutarate-semialdehyde dehydrogenase: JMA_06260.
Nicotinate D-ribonucleotide <=> Nicotinate. Nicotinate D-ribonucleotide + Diphosphate + ADP + Orthophosphate <=> Nicotinate + 5-Phospho-alpha-D-ribose 1-diphosphate + ATP + H2O + H+ (R01724, EC 6.3.4.21). Catalysed by nicotinate phosphoribosyltransferase: JMA_11010.
Nicotinate D-ribonucleotide => Nicotinate D-ribonucleoside. Nicotinate D-ribonucleotide + H2O <=> Nicotinate D-ribonucleoside + Orthophosphate (R03346, EC 3.1.3.5). Catalysed by 5'-nucleotidase: JMA_26230, JMA_42600; 5'-nucleotidase / UDP-sugar diphosphatase: JMA_28820, JMA_28850.
Nicotinate D-ribonucleoside <=> Nicotinate. Nicotinate D-ribonucleoside + Orthophosphate <=> Nicotinate + alpha-D-Ribose 1-phosphate + H+ (R02295, EC 2.4.2.1). Catalysed by purine-nucleoside phosphorylase: JMA_19080.
Nicotinamide D-ribonucleotide <=> NAD+. ATP + Nicotinamide D-ribonucleotide <=> Diphosphate + NAD+ (R00137, EC 2.7.7.18). Catalysed by nicotinate-nucleotide adenylyltransferase: JMA_22740.
NAD+ => NADP+. ATP + NAD+ <=> ADP + NADP+ (R00104, EC 2.7.1.23). Catalysed by NAD+ kinase: JMA_14220, JMA_24540.
NAD+ => Nicotinamide. NAD+ + Histone N6-acetyl-L-lysine + H2O <=> Nicotinamide + Histone-L-lysine + O-Acetyl-ADP-ribose + H+ (R10633, EC 2.3.1.286). Catalysed by NAD-dependent protein deacetylase/lipoamidase: JMA_40220.
NAD+ => Nicotinamide. NAD+ + Protein N6-acetyl-L-lysine + H2O <=> Nicotinamide + Protein lysine + O-Acetyl-ADP-ribose + H+ (R10634, EC 2.3.1.286). Catalysed by NAD-dependent protein deacetylase/lipoamidase: JMA_40220.
Nicotinamide D-ribonucleotide <=> Nicotinamide. Nicotinamide D-ribonucleotide + Diphosphate <=> Nicotinamide + 5-Phospho-alpha-D-ribose 1-diphosphate (R01271, EC 2.4.2.12). Catalysed by nicotinamide phosphoribosyltransferase: JMA_40620.
Nicotinamide D-ribonucleotide => Nicotinamide-beta-riboside. Nicotinamide D-ribonucleotide + H2O <=> Nicotinamide-beta-riboside + Orthophosphate (R02323, EC 3.1.3.5). Catalysed by 5'-nucleotidase: JMA_26230, JMA_42600; 5'-nucleotidase / UDP-sugar diphosphatase: JMA_28820, JMA_28850.
Nicotinamide-beta-riboside <=> Nicotinamide. Nicotinamide-beta-riboside + Orthophosphate <=> Nicotinamide + alpha-D-Ribose 1-phosphate (R02294, EC 2.4.2.1). Catalysed by purine-nucleoside phosphorylase: JMA_19080.

Modules complete in this genome
NAD biosynthesis, aspartate => quinolinate => NAD (M00115)
